Folate biosynthesis in unclassified Bacteroides (metagenomic species pangenome msp_0122)
Subsystem of Gut microbiome atlas model msp_0122, a genome-scale metabolic model of unclassified Bacteroides (metagenomic species pangenome msp_0122). It holds 14 reactions.
The model file names no subsystems; reactions are grouped by the subsystem or pathway that their identifiers have in BiGG, VMH, KEGG or MetaCyc, so a group may be only a fragment of its pathway.

- H2O + GTP => Formamidopyrimidine nucleoside triphosphate in the cytosol. GTP 7,8-8,9-dihydrolase (EC 3.5.4.16), no gene assigned.
- H2O + Formamidopyrimidine nucleoside triphosphate <=> Formate + H+ + 2,5-Diaminopyrimidine nucleoside triphosphate in the cytosol. Formamidopyrimidine nucleoside triphosphate 7,8-8,9-dihydrolase (EC 3.5.4.16), no gene assigned.
- 2,5-Diaminopyrimidine nucleoside triphosphate <=> 2,5-Diamino-6-(5'-triphosphoryl-3',4'-trihydroxy-2'-oxopentyl)- amino-4-oxopyrimidine in the cytosol. GTP 7,8-8,9-dihydrolase (EC 3.5.4.16, 6.-.-.-), no gene assigned.
- 2,5-Diamino-6-(5'-triphosphoryl-3',4'-trihydroxy-2'-oxopentyl)- amino-4-oxopyrimidine => H2O + 7,8-Dihydroneopterin 3'-triphosphate in the cytosol. 2-Amino-4-hydroxy-6-(erythro-1,2,3-trihydroxypropyl) (EC 3.5.4.16), no gene assigned.
- 7,8-Dihydroneopterin 3'-triphosphate <=> H+ + Triphosphate + 6-Pyruvoyltetrahydropterin in the cytosol. 2-Amino-4-hydroxy-6-(erythro-1,2,3-trihydroxypropyl) (EC 4.2.3.12), no gene assigned.
- 3 H2O + 7,8-Dihydroneopterin 3'-triphosphate => 3 Phosphate + 3 H+ + Dihydroneopterin in the cytosol. 2-Amino-4-hydroxy-6-(erythro-1,2,3-trihydroxypropyl) (EC 3.1.3.1), no gene assigned.
- Dihydroneopterin <=> Glycolaldehyde + 6-hydroxymethyl dihydropterin in the cytosol. 2-Amino-4-hydroxy-6-(D-erythro-1,2,3-trihydroxypropyl)-7,8- (EC 4.1.2.25), no gene assigned.
- ABEE + 6-hydroxymethyl dihydropterin => H2O + Dihydropteroate in the cytosol. 2-Amino-4-hydroxy-6-hydroxymethyl-7,8-dihydropteridine:4- (EC 2.5.1.15), no gene assigned.
- ATP + L-Glutamate + Dihydropteroate => ADP + Phosphate + H+ + Dihydrofolate in the cytosol. 7,8-dihydropteroate:L-glutamate ligase (ADP-forming) (EC 6.3.2.12, 6.3.2.17), no gene assigned.
- ATP + 6-hydroxymethyl dihydropterin => AMP + 2-Amino-4-hydroxy-6-hydroxymethyl-7-8-dihydropteridinediphosphate in the cytosol. ATP:2-amino-4-hydroxy-6-hydroxymethyl-7,8-dihydropteridine (EC 2.7.6.3), no gene assigned.
- ABEE + 2-Amino-4-hydroxy-6-hydroxymethyl-7-8-dihydropteridinediphosphate => PPi + Dihydropteroate in the cytosol. 2-Amino-4-hydroxy-6-hydroxymethyl-7,8-dihydropteridine- (EC 2.5.1.15), no gene assigned.
- ATP + L-Glutamate + Tetrahydrofolate => ADP + Phosphate + H+ + THF-L-glutamate in the cytosol. Tetrahydrofolate:L-glutamate gamma-ligase (ADP-forming) (EC 6.3.2.17), no gene assigned.
- NADH + H+ + Dihydrobiopterin => NAD + Tetrahydrobiopterin in the cytosol. NADH:6,7-dihydropteridine oxidoreductase (EC 1.5.1.34), no gene assigned.
- NADPH + H+ + Dihydrobiopterin => NADP + Tetrahydrobiopterin in the cytosol. NADPH:6,7-dihydropteridine oxidoreductase (EC 1.5.1.34), no gene assigned.